# Glycine, serine and threonine metabolism - Callorhinchus milii (elephant shark)
KEGG pathway cmk00260
Organism: Callorhinchus milii (elephant shark) (Eukaryotes > Animals > other Vertebrates > Cartilaginous fishes)
Derived from the reference map by orthology, which does not show that the pathway is active here.
Class: Metabolism > Amino acid metabolism

Serine is derived from 3-phospho-D-glycerate, an intermediate of glycolysis, and glycine is derived from serine. Threonine is an essential amino acid, which animals cannot synthesize. In bacteria and plants, threonine is derived from aspartate.

## Betaine biosynthesis, choline => betaine (module M00555, complete in this genome)
(1) Choline => Betaine aldehyde. Choline + Acceptor <=> Betaine aldehyde + Reduced acceptor (R01025, EC 1.1.99.1). Catalysed by choline dehydrogenase: chdh (103185069).
(2) Betaine aldehyde => Betaine. Betaine aldehyde + NAD+ + H2O <=> Betaine + NADH + 2 H+ (R02565, EC 1.2.1.8). Catalysed by aldehyde dehydrogenase family 7 member A1: aldh7a1 (103182361). Alternatively: Betaine aldehyde + NADP+ + H2O <=> Betaine + NADPH + 2 H+ (R02566, EC 1.2.1.8). Catalysed by aldehyde dehydrogenase family 7 member A1: aldh7a1.

## Glycine cleavage system (module M00621, complete in this genome)
(1) Glycine + Lipoylprotein <=> [Protein]-S8-aminomethyldihydrolipoyllysine + CO2 (R03425, EC 1.4.4.2). Catalysed by glycine cleavage system P protein (glycine dehydrogenase): gldc (103185467).
(2) [Protein]-S8-aminomethyldihydrolipoyllysine + Tetrahydrofolate <=> Dihydrolipoylprotein + 5,10-Methylenetetrahydrofolate + Ammonia (R04125, EC 2.1.2.10). Catalysed by glycine cleavage system T protein (aminomethyltransferase): amt (103176711).
(3) Dihydrolipoylprotein => Lipoylprotein. Dihydrolipoylprotein + NAD+ <=> Lipoylprotein + NADH + H+ (R03815, EC 1.8.1.4). Catalysed by dihydrolipoyl dehydrogenase: dldh (103189342).
(4) From the substrate of step 2: Glycine + Tetrahydrofolate => Ammonia + 5,10-Methylenetetrahydrofolate. Glycine + Tetrahydrofolate + NAD+ <=> 5,10-Methylenetetrahydrofolate + Ammonia + CO2 + NADH + H+ (R01221, EC 1.4.1.27). Catalysed by glycine cleavage system P protein (glycine dehydrogenase): gldc; dihydrolipoyl dehydrogenase: dldh; glycine cleavage system T protein (aminomethyltransferase): amt; glycine cleavage system H protein: gcshb (103175957).

## Betaine metabolism, animals, betaine => glycine (module M00974, complete in this genome)
(1) Betaine => N,N-Dimethylglycine. Betaine + L-Homocysteine <=> N,N-Dimethylglycine + L-Methionine (R02821, EC 2.1.1.5). Catalysed by betaine-homocysteine S-methyltransferase: bhmt (103177766).
(2) N,N-Dimethylglycine => Sarcosine. N,N-Dimethylglycine + Tetrahydrofolate + Electron-transferring flavoprotein <=> Sarcosine + 5,10-Methylenetetrahydrofolate + Reduced electron-transferring flavoprotein (R01565, EC 1.5.8.4). Catalysed by dimethylglycine dehydrogenase: dmgdh (103177764).
(3) Sarcosine => Glycine. Sarcosine + Tetrahydrofolate + Electron-transferring flavoprotein <=> Glycine + 5,10-Methylenetetrahydrofolate + Reduced electron-transferring flavoprotein (R00611, EC 1.5.8.3). Catalysed by sarcosine dehydrogenase: sardh (103183089).

## Cysteine biosynthesis, homocysteine + serine => cysteine (module M00338, complete in this genome)
(1) L-Serine + L-Homocysteine => L-Cystathionine. L-Serine + L-Homocysteine <=> L-Cystathionine + H2O (R01290, EC 4.2.1.22). Catalysed by cystathionine beta-synthase: cbsa (103188727).
(2) L-Cystathionine <=> L-Cysteine. L-Cystathionine + H2O <=> L-Cysteine + Ammonia + 2-Oxobutanoate (R01001, EC 4.4.1.1). Catalysed by cystathionine gamma-lyase: cth (103189141).

## Creatine pathway (module M00047, complete in this genome)
(1) L-Arginine => Guanidinoacetate. L-Arginine + Glycine <=> L-Ornithine + Guanidinoacetate (R00565, EC 2.1.4.1). Catalysed by glycine amidinotransferase: gatm (103186480).
(2) Guanidinoacetate => Creatine. S-Adenosyl-L-methionine + Guanidinoacetate <=> S-Adenosyl-L-homocysteine + Creatine (R01883, EC 2.1.1.2). Catalysed by guanidinoacetate N-methyltransferase: gamt (103181936).
(3) Creatine => Phosphocreatine. ATP + Creatine <=> ADP + Phosphocreatine (R01881, EC 2.7.3.2). Catalysed by creatine kinase: ckba (103175312), ckmt1b (103188464); creatine kinase M-type: 103178013.
(4) Phosphocreatine => Creatinine. Phosphocreatine <=> Creatinine + Orthophosphate (R07420). Non-enzymatic.

## Betaine degradation, bacteria, betaine => pyruvate (module M00975, partly present)
(1) Betaine => N,N-Dimethylglycine. Reaction R13016. No gene is listed for this step.
(2) N,N-Dimethylglycine => Sarcosine. Reaction R01565 (dmgdh), as in step 2 of module M00974.
(3) Sarcosine => Glycine. Sarcosine + H2O + Oxygen <=> Glycine + Formaldehyde + Hydrogen peroxide (R00610, EC 1.5.3.1). Catalysed by sarcosine oxidase / L-pipecolate oxidase: pipox (103183351).
(4) Glycine <=> L-Serine. 5,10-Methylenetetrahydrofolate + Glycine + H2O <=> Tetrahydrofolate + L-Serine (R00945, EC 2.1.2.1). Catalysed by glycine hydroxymethyltransferase: shmt2 (103189062), shmt1 (103191185).
(5) L-Serine => Pyruvate. L-Serine <=> Pyruvate + Ammonia (R00220, EC 4.3.1.17, 4.3.1.19). Catalysed by threonine dehydratase: 103182722; L-serine/L-threonine ammonia-lyase: sdsl (103184369).

## Serine biosynthesis, glycerate-3P => serine (module M00020, partly present)
(1) 3-Phospho-D-glycerate <=> 3-Phosphonooxypyruvate. Reaction R01513. No gene is listed for this step.
(2) 3-Phosphonooxypyruvate <=> O-Phospho-L-serine. O-Phospho-L-serine + 2-Oxoglutarate <=> 3-Phosphonooxypyruvate + L-Glutamate (R04173, EC 2.6.1.52). Catalysed by phosphoserine aminotransferase: 103179542, psat1 (103186090).
(3) O-Phospho-L-serine => L-Serine. O-Phospho-L-serine + H2O <=> L-Serine + Orthophosphate (R00582, EC 3.1.3.3). Catalysed by phosphoserine phosphatase: psph (103188447).

## Further reactions
- L-Threonine <=> Glycine. L-Threonine <=> Glycine + Acetaldehyde (R00751, EC 4.1.2.48). Catalysed by threonine aldolase: tha1 (103175555).
- Glycine => Glyoxylate. Glycine + H2O + Oxygen <=> Glyoxylate + Ammonia + Hydrogen peroxide (R00366, EC 1.4.3.3). Catalysed by D-amino-acid oxidase: dao (103184038).
- Glycine <=> Sarcosine. S-Adenosyl-L-methionine + Glycine <=> S-Adenosyl-L-homocysteine + Sarcosine (R00367, EC 2.1.1.20). Catalysed by glycine N-methyltransferase: gnmt (103187634).
- Glycine <=> L-2-Amino-3-oxobutanoic acid. Acetyl-CoA + Glycine <=> CoA + L-2-Amino-3-oxobutanoic acid (R00371, EC 2.3.1.29). Catalysed by glycine C-acetyltransferase: gcat (103189248).
- Aminoacetone => Methylglyoxal. Aminoacetone + H2O + Oxygen <=> Methylglyoxal + Ammonia + Hydrogen peroxide (R02529, EC 1.4.3.21, 1.4.3.4). Catalysed by monoamine oxidase: maoa (103183911), 103177252; primary-amine oxidase: aoc2 (103172692).
- Glycine <=> Glyoxylate. Glycine + 2-Oxoglutarate <=> Glyoxylate + L-Glutamate (R00372, EC 2.6.1.44). Catalysed by alanine-glyoxylate transaminase / serine-glyoxylate transaminase / serine-pyruvate transaminase: 103188322.
- Glycine => 5-Aminolevulinate. Succinyl-CoA + Glycine <=> 5-Aminolevulinate + CoA + CO2 (R00830, EC 2.3.1.37). Catalysed by 5-aminolevulinate synthase: alas1 (103172113).
- Glycine <=> L-Allothreonine. L-Allothreonine <=> Glycine + Acetaldehyde (R06171, EC 4.1.2.48). Catalysed by threonine aldolase: tha1.
- L-Threonine => 2-Oxobutanoate. L-Threonine <=> 2-Oxobutanoate + Ammonia (R00996, EC 4.3.1.19). Catalysed by threonine dehydratase: 103182722; L-serine/L-threonine ammonia-lyase: sdsl.
- L-Threonine => L-2-Amino-3-oxobutanoic acid. L-Threonine + NAD+ <=> L-2-Amino-3-oxobutanoic acid + NADH + H+ (R01465, EC 1.1.1.103). Catalysed by threonine 3-dehydrogenase: tdh (103185786).
- L-Serine <=> Hydroxypyruvate. L-Serine + Pyruvate <=> Hydroxypyruvate + L-Alanine (R00585, EC 2.6.1.51). Catalysed by alanine-glyoxylate transaminase / serine-glyoxylate transaminase / serine-pyruvate transaminase: 103188322.
- L-Serine <=> Glycine. L-Serine + Glyoxylate <=> Hydroxypyruvate + Glycine (R00588, EC 2.6.1.45). Catalysed by alanine-glyoxylate transaminase / serine-glyoxylate transaminase / serine-pyruvate transaminase: 103188322.
- L-Serine => L-Cysteine. L-Serine + Hydrogen sulfide <=> L-Cysteine + H2O (R00891, EC 4.2.1.22). Catalysed by cystathionine beta-synthase: cbsa.
- D-Glycerate <=> Hydroxypyruvate. D-Glycerate + NAD+ <=> Hydroxypyruvate + NADH + H+ (R01388, EC 1.1.1.81). Catalysed by glyoxylate/hydroxypyruvate reductase: 103182154.
- D-Glycerate <=> Hydroxypyruvate. D-Glycerate + NADP+ <=> Hydroxypyruvate + NADPH + H+ (R01392, EC 1.1.1.79, 1.1.1.81). Catalysed by glyoxylate/hydroxypyruvate reductase: 103182154.
- D-Glycerate => 2-Phospho-D-glycerate. D-Glycerate + ATP <=> 2-Phospho-D-glycerate + ADP (R08572, EC 2.7.1.165). Catalysed by glycerate 2-kinase: glyctk (103176631).
- 2-Phospho-D-glycerate <=> 3-Phospho-D-glycerate (R01518, EC 5.4.2.11). Catalysed by 2,3-bisphosphoglycerate-dependent phosphoglycerate mutase: 103187818; bisphosphoglycerate/phosphoglycerate mutase: bpgm (103185559).

## Compounds on the reference map, across all species
CO2; Ammonia; Pyruvate; Glycine; Glyoxylate; L-Aspartate; L-Serine; L-Tryptophan; L-Cysteine; Tetrahydrofolate; 2-Oxobutanoate; Choline; 5,10-Methylenetetrahydrofolate; Hydroxypyruvate; L-Threonine; 3-Phospho-D-glycerate; Sarcosine; D-Glycerate; L-Homoserine; Creatine; 5-Aminolevulinate; L-Aspartate 4-semialdehyde; Methylglyoxal; Betaine aldehyde; Guanidinoacetate; 2-Phospho-D-glycerate; Betaine; D-Serine; 1,3-Diaminopropane; O-Phospho-L-serine; N,N-Dimethylglycine; O-Phospho-L-homoserine; [Protein]-S8-aminomethyldihydrolipoyllysine; Aminoacetone; Lipoylprotein; L-Cystathionine; Phosphatidylserine; Dihydrolipoylprotein; 4-Phospho-L-aspartate; (R)-1-Aminopropan-2-ol; 3-Phosphonooxypyruvate; L-2,4-Diaminobutanoate; L-2-Amino-3-oxobutanoic acid; L-Allothreonine; Ectoine; N(gamma)-Acetyldiaminobutyrate; 5-Hydroxyectoine; N(alpha)-Acetyl-L-2,4-diaminobutyrate

## Modules complete in this genome
- Cysteine biosynthesis, homocysteine + serine => cysteine (M00338)
- Creatine pathway (M00047)
- Betaine biosynthesis, choline => betaine (M00555)
- Glycine cleavage system (M00621)
- Betaine metabolism, animals, betaine => glycine (M00974)

## Related pathways
- Glycolysis / Gluconeogenesis; Citrate cycle (TCA cycle); Purine metabolism; Alanine, aspartate and glutamate metabolism; Cysteine and methionine metabolism; Valine, leucine and isoleucine biosynthesis; Arginine and proline metabolism; D-Amino acid metabolism; Glycerophospholipid metabolism; Sphingolipid metabolism; Pyruvate metabolism; Glyoxylate and dicarboxylate metabolism; Propanoate metabolism; Porphyrin metabolism; Sulfur metabolism
